Peroxisomal fatty acid beta-oxidation in Candida tropicalis MYA-3404

Class: Lipid metabolism. Proteins placed by automatic annotation (unreviewed entries).

Member: acyl-CoA oxidase (EC 1.3.3.6). Genes: CTRG_02721 (C5M8J9), CTRG_02374 (C5MA62), CTRG_02377 (C5MA65)
  a 2,3-saturated acyl-CoA + O2 = a (2E)-enoyl-CoA + H2O2 [RHEA:38959]
